Organism: Trichothermofontia sichuanensis B231, genome GCF_026240635.1 (Cyanobacteriota); 4 of 10 orthologous groups of one pathway present.

- ThrA, Homoserine dehydrogenase (COG0460; EC 1.1.1.3): OOK60_RS15875 (WP_265901467.1, 447 aa)
  (1) L-homoserine + NAD(+) = L-aspartate 4-semialdehyde + NADH + H(+). (2) L-homoserine + NADP(+) = L-aspartate 4-semialdehyde + NADPH + H(+)
- MetH1, Methionine synthase I (cobalamin-dependent), methyltransferase domain (COG0646; EC 2.1.1.13): OOK60_RS00440 (WP_265902096.1, 1192 aa)
  (6S)-5-methyl-5,6,7,8-tetrahydrofolate + L-homocysteine = (6S)-5,6,7,8-tetrahydrofolate + L-methionine
- MetH2, Methionine synthase I, cobalamin-binding domain (COG1410; EC 2.1.1.13): OOK60_RS00440 (WP_265902096.1, 1192 aa)
  (6S)-5-methyl-5,6,7,8-tetrahydrofolate + L-homocysteine = (6S)-5,6,7,8-tetrahydrofolate + L-methionine
- MetK, S-adenosylmethionine synthetase (COG0192; EC 2.5.1.6): OOK60_RS17375 (WP_265904229.1, 424 aa), OOK60_RS18785 (WP_265902000.1, 395 aa)
  L-methionine + ATP + H2O = S-adenosyl-L-methionine + phosphate + diphosphate
Not found in this genome: MetA (COG1897), MetC (COG0626), MET2 (COG2021), MET17 (COG2873), MetE (COG0620), MetK2 (COG1812)

Pathway or system: Methionine biosynthesis.
